Organism: Clostridium tyrobutyricum DIVETGP. Proteins placed by automatic annotation (unreviewed entries).

Member: phosphate acyltransferase (EC 2.3.1.274). Genes: plsX (CTDIVETGP_0207, W6NDS1)
  a fatty acyl-[ACP] + phosphate = an acyl phosphate + holo-[ACP] [RHEA:42292]

Pathway: phospholipid metabolism (lipid metabolism) in Clostridium tyrobutyricum DIVETGP.
